Folate metabolism in Mus musculus
Subsystem of iMM1865 (Mouse-GEM), a genome-scale metabolic model of Mus musculus. It holds 59 reactions and 14 genes.

reaction | equation | compartment | EC | gene rule | PMID
Gamma-glutamyl hydrolase (10FTHF7GLU), extracellular | H2O + 10-Formyltetrahydrofolate-[Glu](7) → L-Glutamate + 10-Formyltetrahydrofolate-[Glu](6) | extracellular | - | Ggh | -
Gamma-glutamyl hydrolase (10FTHF6GLU), extracellular | H2O + 10-Formyltetrahydrofolate-[Glu](6) → L-Glutamate + 10-Formyltetrahydrofolate-[Glu](5) | extracellular | - | Ggh | -
Gamma-glutamyl hydrolase (10FTHF5GLU), extracellular | 4 H2O + 10-Formyltetrahydrofolate-[Glu](5) → 4 L-Glutamate + 10-Formyltetrahydrofolate | extracellular | - | Ggh | -
Gamma-glutamyl hydrolase (10FTHF7GLU), lysosomal | 10-Formyltetrahydrofolate-[Glu](7) + H2O → 10-Formyltetrahydrofolate-[Glu](6) + L-Glutamate | lysosome | - | Ggh | -
Gamma-glutamyl hydrolase (10FTHF6GLU), lysosomal | 10-Formyltetrahydrofolate-[Glu](6) + H2O → 10-Formyltetrahydrofolate-[Glu](5) + L-Glutamate | lysosome | - | Ggh | -
Gamma-glutamyl hydrolase (10FTHF5GLU), lysosomal | 10-Formyltetrahydrofolate-[Glu](5) + 4 H2O → 10-Formyltetrahydrofolate + 4 L-Glutamate | lysosome | - | Ggh | -
Gamma-glutamyl hydrolase (7DHF), extracellular | H2O + Heptaglutamyl Folate (Dhf) → L-Glutamate + Hexaglutamyl Folate (Dhf) | extracellular | - | Ggh | -
Gamma-glutamyl hydrolase (6DHF), extracellular | H2O + Hexaglutamyl Folate (Dhf) → L-Glutamate + Pentaglutamyl Folate (Dhf) | extracellular | - | Ggh | -
Gamma-glutamyl hydrolase (5DHF), extracellular | 4 H2O + Pentaglutamyl Folate (Dhf) → 4 L-Glutamate + 7,8-Dihydrofolate | extracellular | - | Ggh | -
Gamma-glutamyl hydrolase (7DHF), lysosomal | Heptaglutamyl Folate (Dhf) + H2O → Hexaglutamyl Folate (Dhf) + L-Glutamate | lysosome | - | Ggh | -
Gamma-glutamyl hydrolase (6DHF), lysosomal | Hexaglutamyl Folate (Dhf) + H2O → Pentaglutamyl Folate (Dhf) + L-Glutamate | lysosome | - | Ggh | -
Gamma-glutamyl hydrolase (5DHF), lysosomal | Pentaglutamyl Folate (Dhf) + 4 H2O → 7,8-Dihydrofolate + 4 L-Glutamate | lysosome | - | Ggh | -
Gamma-glutamyl hydrolase (7THF), extracellular | H2O + Heptaglutamyl Folate (Thf) → L-Glutamate + Hexaglutamyl Folate (Thf) | extracellular | - | Ggh | -
Gamma-glutamyl hydrolase (6THF), extracellular | H2O + Hexaglutamyl Folate (Thf) → L-Glutamate + Pentaglutamyl Folate (Thf) | extracellular | - | Ggh | -
Gamma-glutamyl hydrolase (5THF), extracellular | 4 H2O + Pentaglutamyl Folate (Thf) → 4 L-Glutamate + 5,6,7,8-Tetrahydrofolate | extracellular | - | Ggh | -
Gamma-glutamyl hydrolase (7THF), lysosomal | Heptaglutamyl Folate (Thf) + H2O → Hexaglutamyl Folate (Thf) + L-Glutamate | lysosome | - | Ggh | -
Gamma-glutamyl hydrolase (6THF), lysosomal | Hexaglutamyl Folate (Thf) + H2O → Pentaglutamyl Folate (Thf) + L-Glutamate | lysosome | - | Ggh | -
Gamma-glutamyl hydrolase (5THF), lysosomal | Pentaglutamyl Folate (Thf) + 4 H2O → 4 L-Glutamate + 5,6,7,8-Tetrahydrofolate | lysosome | - | Ggh | -
Methylenetetrahydrofolate dehydrogenase (NAD), mitochondrial | NAD+ + 5,10-Methylenetetrahydrofolate ⇌ NADH + 5,10-Methenyltetrahydrofolate | mitochondrion | 1.5.1.15 | Mthfd2 | -
Methenyltetrahydrifikate cyclohydrolase  mitochondrial | H2O + 5,10-Methenyltetrahydrofolate ⇌ 10-Formyltetrahydrofolate + H+ | mitochondrion | 1.5.1.15, 3.5.4.9 | Mthfd1l or Mthfd2 | -
Folylpolyglutamate Synthetase (10Fthf), Mitochondrial | 10-Formyltetrahydrofolate + 4 L-Glutamate + ATP → 10-Formyltetrahydrofolate-[Glu](5) + H+ + 3 H2O + ADP + Orthophosphate | mitochondrion | - | Fpgs | -
Folylpolyglutamate synthetase (10fthf), mitochondrial | 10-Formyltetrahydrofolate-[Glu](5) + L-Glutamate + ATP → 10-Formyltetrahydrofolate-[Glu](6) + H+ + ADP + Orthophosphate | mitochondrion | - | Fpgs | -
Folylpolyglutamate synthetase (10fthf), mitochondrial | 10-Formyltetrahydrofolate-[Glu](6) + L-Glutamate + ATP → 10-Formyltetrahydrofolate-[Glu](7) + H+ + ADP + Orthophosphate | mitochondrion | - | Fpgs | -
Methylenetetrahydrofolate dehydrogenase  NADP   mitochondrial | NADP+ + 5,10-Methylenetetrahydrofolate ⇌ NADPH + 5,10-Methenyltetrahydrofolate | mitochondrion | 1.5.1.5 | Mthfd1l or Mthfd2 or Mthfd1 | -
Tetrahydrofolate aminomethyltransferase  mitochondrial | H2O + 5,10-Methenyltetrahydrofolate → H+ + 5-Formyltetrahydrofolate | mitochondrion | 2.1.2.10 | Amt | -
5 formethyltetrahydrofolate cyclo ligase  mitochondrial | ATP + 5-Formyltetrahydrofolate → ADP + Orthophosphate + 5,10-Methenyltetrahydrofolate | mitochondrion | 6.3.3.2 | Mthfs or Mthfsl | -
Dihydrofolate:NADP+ oxidoreductase One carbon pool by folate / Folate biosynthesis EC:1.5.1.3 | NADPH + Folate → NADP+ + 7,8-Dihydrofolate | mitochondrion | 1.5.1.3 | Dhfr | -
Folylpolyglutamate Synthetase (Dhf), Mitochondrial | 4 L-Glutamate + ATP + 7,8-Dihydrofolate → H+ + 3 H2O + ADP + Orthophosphate + Pentaglutamyl Folate (Dhf) | mitochondrion | - | Fpgs | -
Folylpolyglutamate  synthetase (DHF), mitochondrial | L-Glutamate + ATP + Pentaglutamyl Folate (Dhf) → H+ + Hexaglutamyl Folate (Dhf) + ADP + Orthophosphate | mitochondrion | - | Fpgs | -
Folylpolyglutamate synthetase (DHF), mitochondrial | L-Glutamate + Hexaglutamyl Folate (Dhf) + ATP → H+ + Heptaglutamyl Folate (Dhf) + ADP + Orthophosphate | mitochondrion | - | Fpgs | -
Dihydrofolate reductase  mitochondrial | H+ + NADPH + 7,8-Dihydrofolate → NADP+ + 5,6,7,8-Tetrahydrofolate | mitochondrion | 1.5.1.3 | Dhfr | -
Folylpolyglutamate Synthetase, Mitochondrial | 4 L-Glutamate + ATP + 5,6,7,8-Tetrahydrofolate → H+ + 3 H2O + Pentaglutamyl Folate (Thf) + ADP + Orthophosphate | mitochondrion | - | Fpgs | -
Folylpolyglutamate synthetase, mitochondrial | L-Glutamate + Pentaglutamyl Folate (Thf) + ATP → H+ + Hexaglutamyl Folate (Thf) + ADP + Orthophosphate | mitochondrion | - | Fpgs | -
Folylpolyglutamate synthetase, mitochondrial | L-Glutamate + Hexaglutamyl Folate (Thf) + ATP → H+ + Heptaglutamyl Folate (Thf) + ADP + Orthophosphate | mitochondrion | - | Fpgs | -
Formate tetrahydrofolate ligase  mitochondrial irreversible | ATP + Formate + 5,6,7,8-Tetrahydrofolate → 10-Formyltetrahydrofolate + ADP + Orthophosphate | mitochondrion | 6.3.4.3 | Mthfd1l or Mthfd1 | -
5 10 methylenetetrahydrofolatereductase  NADPH | 2 H+ + NADPH + 5,10-Methylenetetrahydrofolate → NADP+ + 5-Methyltetrahydrofolate | cytoplasm | 1.5.1.20 | Mthfr | -
5,10-methylenetetrahydrofolate reductase (NADH) | 2 H+ + NADH + 5,10-Methylenetetrahydrofolate ⇌ NAD+ + 5-Methyltetrahydrofolate | cytoplasm | 1.5.1.20 | Mthfr | -
5 formethyltetrahydrofolate cyclo ligase | ATP + 5-Formyltetrahydrofolate → ADP + Orthophosphate + 5,10-Methenyltetrahydrofolate | cytoplasm | 6.3.3.2 | Mthfs or Mthfsl | -
Methenyltetrahydrofolate cyclohydrolase | H2O + 5,10-Methenyltetrahydrofolate ⇌ 10-Formyltetrahydrofolate + H+ | cytoplasm | 1.5.1.15, 3.5.4.9 | Mthfd1 or Mthfd2l | -
10-formyltetrahydrofolate:NADP+ oxidoreductase | 10-Formyltetrahydrofolate + H2O + NADP+ → H+ + NADPH + CO2 + 5,6,7,8-Tetrahydrofolate | cytoplasm | 1.5.1.6 | Aldh1l1 or Aldh1l2 | -
Folylpolyglutamyl Synthetase | 6 ATP + 6 L-Glutamate + 5,6,7,8-Tetrahydrofolate → 6 ADP + 6 H+ + 6 Orthophosphate + Heptaglutamyl Folate (Thf) | cytoplasm | - | Fpgs | -
Gamma-Glutamyl Hydrolase | 6 H2O + Heptaglutamyl Folate (Thf) → 6 L-Glutamate + 5,6,7,8-Tetrahydrofolate | cytoplasm | - | Ggh | -
Folylpolyglutamate synthetase | ATP + L-Glutamate + Pentaglutamyl Folate (Thf) → ADP + H+ + Orthophosphate + Hexaglutamyl Folate (Thf) | cytoplasm | - | Fpgs | -
Folylpolyglutamate synthetase | ATP + L-Glutamate + Hexaglutamyl Folate (Thf) → ADP + H+ + Orthophosphate + Heptaglutamyl Folate (Thf) | cytoplasm | - | Fpgs | -
Folylpolyglutamate Synthetase (Dhf) | ATP + 4 L-Glutamate + 7,8-Dihydrofolate → 3 H2O + ADP + H+ + Orthophosphate + Pentaglutamyl Folate (Dhf) | cytoplasm | - | Fpgs | -
Folylpolyglutamate  synthetase (DHF) | ATP + L-Glutamate + Pentaglutamyl Folate (Dhf) → ADP + H+ + Orthophosphate + Hexaglutamyl Folate (Dhf) | cytoplasm | - | Fpgs | -
Folylpolyglutamate synthetase (DHF) | ATP + L-Glutamate + Hexaglutamyl Folate (Dhf) → ADP + H+ + Orthophosphate + Heptaglutamyl Folate (Dhf) | cytoplasm | - | Fpgs | -
Folylpolyglutamate synthetase (10fthf) | 10-Formyltetrahydrofolate-[Glu](5) + ATP + L-Glutamate → 10-Formyltetrahydrofolate-[Glu](6) + ADP + H+ + Orthophosphate | cytoplasm | - | Fpgs | -
Folylpolyglutamate synthetase (10fthf) | 10-Formyltetrahydrofolate-[Glu](6) + ATP + L-Glutamate → 10-Formyltetrahydrofolate-[Glu](7) + ADP + H+ + Orthophosphate | cytoplasm | - | Fpgs | -
Folylpolyglutamate Synthetase (10Fthf) | 10-Formyltetrahydrofolate + ATP + 4 L-Glutamate → 10-Formyltetrahydrofolate-[Glu](5) + 3 H2O + ADP + H+ + Orthophosphate | cytoplasm | - | Fpgs | -
Folylpolyglutamate Synthetase | ATP + 4 L-Glutamate + 5,6,7,8-Tetrahydrofolate → 3 H2O + ADP + H+ + Orthophosphate + Pentaglutamyl Folate (Thf) | cytoplasm | - | Fpgs | -
5-Formyltetrahydrofolate:L-Glutamate N-Formiminotransferase | L-Glutamate + 5-Formyltetrahydrofolate → 5,6,7,8-Tetrahydrofolate + N-Formimidoyl-L-Glutamate | cytoplasm | - | Ftcd | -
Dihydrofolate reductase | H+ + NADPH + 7,8-Dihydrofolate ⇌ NADP+ + 5,6,7,8-Tetrahydrofolate | cytoplasm | 1.5.1.3 | Dhfr | -
Formate-tetrahydrofolate ligase | ATP + Formate + 5,6,7,8-Tetrahydrofolate → 10-Formyltetrahydrofolate + ADP + Orthophosphate | cytoplasm | 6.3.4.3 | Mthfd1 | -
Methylenetetrahydrofolate dehydrogenase (NADP) | NADP+ + 5,10-Methylenetetrahydrofolate ⇌ NADPH + 5,10-Methenyltetrahydrofolate | cytoplasm | 1.5.1.5 | Mthfd1 or Mthfr | -
Methylenetetrahydrofolate dehydrogenase  NAD | NAD+ + 5,10-Methylenetetrahydrofolate ⇌ NADH + 5,10-Methenyltetrahydrofolate | cytoplasm | 1.5.1.15 | Mthfd2l or Mthfd2 | -
Folate reductase | NADPH + Folate → NADP+ + 7,8-Dihydrofolate | cytoplasm | 1.5.1.3 | Dhfr | -
Dihydrofolate reductase (NAD+) | H+ + NADH + 7,8-Dihydrofolate → NAD+ + 5,6,7,8-Tetrahydrofolate | cytoplasm | 1.5.1.3 | Dhfr | -
Dihydrofolate:NAD+ oxidoreductase Folate biosynthesis EC:1.5.1.3 | NAD+ + 7,8-Dihydrofolate ⇌ NADH + Folate | cytoplasm | 1.5.1.3 | Dhfr | -